Organism: Streptomyces nanshensis. Proteins placed by automatic annotation (unreviewed entries).

Sub-pathway: CO(2) and formate from oxalate
Step 1 of 2: formyl-CoA transferase (EC 2.8.3.16). Genes: frc (AN218_16660, A0A1E7L378)
  formyl-CoA + oxalate = oxalyl-CoA + formate [RHEA:16545]

Pathway: oxalate degradation (metabolic intermediate degradation) in Streptomyces nanshensis.
